# C5-Branched dibasic acid metabolism - Psilocybe cubensis (magic mushroom)
KEGG pathway pcub00660
Organism: Psilocybe cubensis (magic mushroom) (Eukaryotes > Fungi > Basidiomycetes > Agaricomycetes)
Derived from the reference map by orthology, which does not show that the pathway is active here.
Only part of this genome's gene assignments is listed here.
Class: Metabolism > Carbohydrate metabolism

[Reactions]
* D-erythro-3-Methylmalate <=> 2-Oxobutanoate. 2-Oxobutanoate + CO2 + NADH + H+ <=> D-erythro-3-Methylmalate + NAD+ (R00994, EC 1.1.1.85). Catalysed by 3-isopropylmalate dehydrogenase: JR316_0004650.
* Pyruvate => (S)-2-Acetolactate. (S)-2-Acetolactate + CO2 <=> 2 Pyruvate (R00226, EC 2.2.1.6). Catalysed by acetolactate synthase I/II/III large subunit: JR316_0003955; acetolactate synthase I/III small subunit: JR316_0002181.
* (3S)-Citramalyl-CoA <=> Pyruvate. (3S)-Citramalyl-CoA <=> Acetyl-CoA + Pyruvate (R00237, EC 4.1.3.25). Catalysed by (S)-citramalyl-CoA lyase: JR316_0006915.
